# Cell wall organisation > hemicellulose > xylan > biosynthesis > xylosyltransferase activities > xylosyltransferase (IRX9)

Organism: Gossypium hirsutum
Source: MapMan bin assignment (PLAZA 5.0)

Genes assigned to this bin (14):
- Gohir.A01G125200
- Gohir.A02G078903
- Gohir.A05G047600
- Gohir.A06G028900
- Gohir.A08G250400
- Gohir.A09G151700
- Gohir.A13G186050
- Gohir.D01G112800
- Gohir.D02G086500
- Gohir.D05G050100
- Gohir.D06G027700
- Gohir.D08G271900
- Gohir.D09G147400
- Gohir.D13G192801

Identifier: 21.2.2.1.3.1
Parent bin: Cell wall organisation > hemicellulose > xylan > biosynthesis > xylosyltransferase activities
